One subsystem of 2850322.3 (emmamglass/ProbioticsAndWomensHealth), a genome-scale metabolic model of Diplocloster modestus: 42 reactions.
The model file names no subsystems; reactions are grouped by the subsystem or pathway that their identifiers have in BiGG, VMH, KEGG or MetaCyc, so a group may be only a fragment of its pathway.

reaction | equation | compartment | EC | gene rule | PMID
Riboflavin permease | Riboflavin [extracellular] <-> Riboflavin [cytosol] | several | - | - | -
manganese transport in via permease (no H+) | Mn2+ [extracellular] <-> Mn2+ [cytosol] | several | - | - | -
TRANS-RXN0-240.cp | BIOT [extracellular] <-> BIOT [cytosol] | several | - | - | -
adenosine transport via diffusion (extracellular to periplasm) | Adenosine [extracellular] <-> Adenosine [cytosol] | several | - | - | -
TRANS-RXN-227.cm | Citrulline [extracellular] <-> Citrulline [cytosol] | several | - | - | -
deoxycytidine transport via diffusion (extracellular to periplasm) | Deoxycytidine [extracellular] <-> Deoxycytidine [cytosol] | several | - | - | -
Pyridoxine active transporter | Pyridoxol [extracellular] + H2O [cytosol] + ATP [cytosol] -> ADP [cytosol] + Phosphate [cytosol] + H+ [cytosol] + Pyridoxol [cytosol] | several | - | - | -
tryptophan uptake | L-Tryptophan [extracellular] <-> L-Tryptophan [cytosol] | several | - | - | -
Tetrathionate Reductase | Tetrathionate [extracellular] + methymenaquinol 7 [extracellular] <-> methylmenaquinone 7 [cytosol] + 2 H2S2O3 [cytosol] | several | - | - | -
Sulfite Reductase (methylmenaquinone) | Sulfite [extracellular] + 3 methymenaquinol 7 [extracellular] <-> 3 H2O [cytosol] + H2S [cytosol] + 3 methylmenaquinone 7 [cytosol] | several | - | - | -
Nonpolar-Amino-Acid-Transporting Atpase | L-Proline [extracellular] + H2O [extracellular] + ATP [cytosol] -> ADP [cytosol] + Phosphate [cytosol] + H+ [cytosol] + L-Proline [cytosol] | several | 3.6.3.22 | - | -
calcium (Ca+2) transport via diffusion (extracellular to periplasm) | Ca2+ [extracellular] <-> Ca2+ [cytosol] | several | - | - | -
Light_rxn_1 | 2 NADPH [cytosol] + O2 [cytosol] + 14 H+ [cytosol] -> 12 H+ [extracellular] + 2 H2O [extracellular] + 2 NADP [cytosol] | several | - | - | -
Thiamine Transport Via Abc System | Thiamin [extracellular] + H2O [extracellular] + ATP [cytosol] -> ADP [cytosol] + Phosphate [cytosol] + H+ [cytosol] + Thiamin [cytosol] | several | 7.6.2.p | - | -
Pantothenate transport via diffusion (extracellular to periplasm) | PAN [extracellular] <-> PAN [cytosol] | several | - | - | -
Choline Transport Via Abc System | Choline [extracellular] + H2O [extracellular] + ATP [cytosol] -> ADP [cytosol] + Phosphate [cytosol] + H+ [cytosol] + Choline [cytosol] | several | - | - | -
Trans-Rxnbwi-115362.Ce.Maizeexp.Val_Val | L-Valine [extracellular] <-> L-Valine [cytosol] | several | - | - | -
Nicotinamide Transport | Nicotinamide [extracellular] <-> Nicotinamide [cytosol] | several | - | - | -
Oxaloacetate Decarboxylase (na pump) | Oxaloacetate [extracellular] + H+ [extracellular] + 2 Na+ [extracellular] <-> CO2 [cytosol] + Pyruvate [cytosol] + 2 Na+ [cytosol] | several | - | - | -
Light_rxn_2 | 3 ADP [cytosol] + 3 Phosphate [extracellular] + 14 H+ [extracellular] <-> 3 H2O [cytosol] + 3 ATP [cytosol] + 11 H+ [cytosol] | several | - | - | -
Chloride/Proton Antiport | 2 Cl- [extracellular] + H+ [extracellular] <-> H+ [cytosol] + 2 Cl- [cytosol] | several | - | - | -
sulfate transport exchange via proton symport | Sulfite [extracellular] + H+ [extracellular] <-> H+ [cytosol] + Sulfite [cytosol] | several | - | - | -
JM_Cre_733 | Oxaloacetate [extracellular] + H+ [extracellular] + Citrate [extracellular] <-> Oxaloacetate [cytosol] + H+ [cytosol] + Citrate [cytosol] | several | - | - | -
Mg2+-Importing Atpase | Mg [extracellular] + H2O [extracellular] + ATP [cytosol] -> ADP [cytosol] + Phosphate [cytosol] + H+ [cytosol] + Mg [cytosol] | several | 3.6.3.2, 7.2.2.m | - | -
L-tyrosine transport via diffusion (extracellular to periplasm) | L-Tyrosine [extracellular] <-> L-Tyrosine [cytosol] | several | - | - | -
Cotransport of L-phenylalanine and H+ | 2 L-Phenylalanine [extracellular] + 2 H+ [extracellular] <-> 2 L-Phenylalanine [cytosol] + 2 H+ [cytosol] | several | - | - | -
Rxnbwi-115367.Ce | Co2+ [extracellular] + H2O [extracellular] + ATP [cytosol] <-> ADP [cytosol] + Phosphate [cytosol] + H+ [cytosol] + Co2+ [cytosol] | several | - | - | -
Folate Transport (Plasma Membrane) | Folate [extracellular] <-> Folate [cytosol] | several | - | - | -
Cotransport of L-leucine and H+ | 2 H+ [extracellular] + 2 L-Leucine [extracellular] <-> 2 H+ [cytosol] + 2 L-Leucine [cytosol] | several | - | - | -
Cotransport of L-methionine and H+ | 2 L-Methionine [extracellular] + 2 H+ [extracellular] <-> 2 L-Methionine [cytosol] + 2 H+ [cytosol] | several | - | - | -
L-threonine transport via diffusion (extracellular to periplasm) | L-Threonine [extracellular] <-> L-Threonine [cytosol] | several | - | - | -
aspartate-glutamate peroxisomal shuttle | L-Glutamate [extracellular] + L-Aspartate [extracellular] <-> L-Glutamate [cytosol] + L-Aspartate [cytosol] | several | - | - | -
L-isoleucine transport via diffusion (extracellular to periplasm) | L-Isoleucine [extracellular] <-> L-Isoleucine [cytosol] | several | - | - | -
Cotransport of L-glycine and H+ | 2 Glycine [extracellular] + 2 H+ [extracellular] <-> 2 Glycine [cytosol] + 2 H+ [cytosol] | several | - | - | -
D-Glucose Transport Via Pep:Pyr Pts | D-Glucose [extracellular] + Phosphoenolpyruvate [cytosol] -> Pyruvate [cytosol] + D-glucose-6-phosphate [cytosol] | several | - | - | -
sodium independent glutamine/arginine exchange | L-Arginine [extracellular] + L-Glutamine [extracellular] <-> L-Arginine [cytosol] + L-Glutamine [cytosol] | several | - | - | -
Cotransport of L-histidine and H+ | 2 H+ [extracellular] + 2 L-Histidine [extracellular] <-> 2 H+ [cytosol] + 2 L-Histidine [cytosol] | several | - | - | -
Cotransport of L-serine and H+ | 2 L-Serine [extracellular] + 2 H+ [extracellular] <-> 2 L-Serine [cytosol] + 2 H+ [cytosol] | several | - | - | -
Cotransport of L-alanine and H+ | 2 L-Alanine [extracellular] + 2 H+ [extracellular] <-> 2 L-Alanine [cytosol] + 2 H+ [cytosol] | several | - | - | -
L-Lysine Transport Out Via Proton Antiport Reversible | L-Lysine [extracellular] + H+ [extracellular] <-> L-Lysine [cytosol] + H+ [cytosol] | several | - | - | -
Trans-Rxnbwi-115637.Ce.Maizeexp.Asn_Asn | H+ [extracellular] + L-Asparagine [extracellular] <-> H+ [cytosol] + L-Asparagine [cytosol] | several | - | - | -
Cotransport of L-cysteine and H+ | 2 H+ [extracellular] + 2 L-Cysteine [extracellular] <-> 2 H+ [cytosol] + 2 L-Cysteine [cytosol] | several | - | - | -

Subsystem: Transport